# Starch and sucrose metabolism - Xanthomonas phaseoli
KEGG pathway xph00500
Organism: Xanthomonas phaseoli (Prokaryotes > Bacteria > other Gammaproteobacteria > Xanthomonas)
Projected from a reference pathway through KEGG orthologs, so not all of it need apply to this organism.
Class: Metabolism > Carbohydrate metabolism

## Trehalose biosynthesis, D-glucose-1P => trehalose (module M00565, partly present)
Step 1: D-Glucose 1-phosphate => ADP-glucose. Reaction R00948. No gene is listed for this step.
Step 2: ADP-glucose => Amylose. ADP-glucose + Amylose <=> ADP + Amylose (R02421, EC 2.4.1.21). Catalysed by starch synthase: glgA (XppCFBP6546_09670).
Step 3: Amylose <=> Starch (R02110, EC 2.4.1.18). Catalysed by 1,4-alpha-glucan branching enzyme: XppCFBP6546P_09665 (XppCFBP6546_09665), glgB (XppCFBP6546_11145).
Step 4: Starch => Maltodextrin. Starch + n H2O <=> (n+1) Maltodextrin (R11261, EC 3.2.1.68). Catalysed by isoamylase: glgX (XppCFBP6546_09640), glgX (XppCFBP6546_17825).
Step 5: Maltodextrin <=> 1-alpha-D-[(1->4)-alpha-D-Glucosyl](n-1)-alpha-D-glucopyranoside (R01824, EC 5.4.99.15). Catalysed by (1->4)-alpha-D-glucan 1-alpha-D-glucosylmutase: treY (XppCFBP6546_09650).
Step 6: 1-alpha-D-[(1->4)-alpha-D-Glucosyl](n-1)-alpha-D-glucopyranoside => alpha,alpha-Trehalose. 1-alpha-D-[(1->4)-alpha-D-Glucosyl](n-1)-alpha-D-glucopyranoside + H2O <=> alpha,alpha-Trehalose + Maltodextrin (R11256, EC 3.2.1.141). Catalysed by maltooligosyltrehalose trehalohydrolase: treZ (XppCFBP6546_09660).

## Further reactions
D-Glucose 1-phosphate => UDP-glucose. UTP + D-Glucose 1-phosphate <=> Diphosphate + UDP-glucose (R00289, EC 2.7.7.9). Catalysed by UTP--glucose-1-phosphate uridylyltransferase: galU (XppCFBP6546_01565).
Starch => D-Glucose 1-phosphate. Starch + Orthophosphate <=> Amylose + D-Glucose 1-phosphate (R02111, EC 2.4.1.1). Catalysed by 4-alpha-glucanotransferase: XppCFBP6546P_09655 (XppCFBP6546_09655).
D-Glucose 1-phosphate <=> D-Glucose 6-phosphate (R08639, EC 5.4.2.2). Catalysed by phosphomannomutase / phosphoglucomutase: XppCFBP6546P_14840 (XppCFBP6546_14840), XppCFBP6546P_16440 (XppCFBP6546_16440).
D-Glucose => D-Glucose 6-phosphate. ATP + D-Glucose <=> ADP + D-Glucose 6-phosphate (R00299, EC 2.7.1.2). Catalysed by glucokinase: XppCFBP6546P_01925 (XppCFBP6546_01925), XppCFBP6546P_03205 (XppCFBP6546_03205), XppCFBP6546P_20415 (XppCFBP6546_20415).
alpha,alpha-Trehalose => D-Glucose. alpha,alpha-Trehalose + H2O <=> 2 D-Glucose (R00010, EC 3.2.1.28). Catalysed by alpha,alpha-trehalase: treA (XppCFBP6546_08645).
D-Glucose 6-phosphate <=> D-Fructose 6-phosphate (R00771, EC 5.3.1.9). Catalysed by glucose-6-phosphate isomerase: pgi (XppCFBP6546_19255).
UDP-glucose + D-Glucose 6-phosphate => alpha,alpha'-Trehalose 6-phosphate. UDP-glucose + alpha-D-Glucose 6-phosphate <=> UDP + alpha,alpha'-Trehalose 6-phosphate (R02737, EC 2.4.1.15). Catalysed by trehalose 6-phosphate synthase: otsA (XppCFBP6546_18005).
alpha,alpha'-Trehalose 6-phosphate => alpha,alpha-Trehalose. alpha,alpha'-Trehalose 6-phosphate + H2O <=> alpha,alpha-Trehalose + Orthophosphate (R02778, EC 3.1.3.12). Catalysed by trehalose 6-phosphate phosphatase: otsB (XppCFBP6546_18015).
alpha-Maltose 1-phosphate => Amylose. alpha-Maltose 1-phosphate + Amylose(n) <=> Orthophosphate + Amylose(n+2) (R09994, EC 2.4.99.16). Catalysed by starch synthase (maltosyl-transferring): XppCFBP6546P_11155 (XppCFBP6546_11155).
Cellulose => Cellobiose. Cellulose + H2O <=> Cellulose + Cellobiose (R02886, EC 3.2.1.91). Catalysed by cellulose 1,4-beta-cellobiosidase: XppCFBP6546P_08680 (XppCFBP6546_08680).
Cellobiose => D-Glucose. Cellobiose + H2O <=> 2 D-Glucose (R00306, EC 3.2.1.21). Catalysed by beta-glucosidase: XppCFBP6546P_03000 (XppCFBP6546_03000), XppCFBP6546P_04100 (XppCFBP6546_04100), XppCFBP6546P_13185 (XppCFBP6546_13185), XppCFBP6546P_15050 (XppCFBP6546_15050), XppCFBP6546P_19275 (XppCFBP6546_19275).
Cellulose => Cellodextrin. Cellulose + H2O <=> Cellulose + Cellodextrin (R11307, EC 3.2.1.4). Catalysed by endoglucanase: XppCFBP6546P_00475 (XppCFBP6546_00475), XppCFBP6546P_10095 (XppCFBP6546_10095), XppCFBP6546P_11665 (XppCFBP6546_11665), XppCFBP6546P_11675 (XppCFBP6546_11675), XppCFBP6546P_11680 (XppCFBP6546_11680).
Cellodextrin => Cellobiose + D-Glucose. Cellodextrin + (n-2) H2O <=> (n-2) D-Glucose + Cellobiose (R02887, EC 3.2.1.21). Catalysed by beta-glucosidase: XppCFBP6546P_03000, XppCFBP6546P_04100, XppCFBP6546P_13185, XppCFBP6546P_15050, XppCFBP6546P_19275.
Cellodextrin <=> Cellobiose (R11308, EC 3.2.1.4, 3.2.1.91). Catalysed by endoglucanase: XppCFBP6546P_00475, XppCFBP6546P_10095, XppCFBP6546P_11665, XppCFBP6546P_11675, XppCFBP6546P_11680; cellulose 1,4-beta-cellobiosidase: XppCFBP6546P_08680.
Starch <=> Dextrin + Maltose (R02112, EC 3.2.1.1). Catalysed by alpha-amylase: XppCFBP6546P_07455 (XppCFBP6546_07455); maltose alpha-D-glucosyltransferase / alpha-amylase: treS (XppCFBP6546_11150).
Maltose => D-Glucose. Maltose + H2O <=> 2 D-Glucose (R00028, EC 3.2.1.20). Catalysed by alpha-glucosidase: XppCFBP6546P_17655 (XppCFBP6546_17655), XppCFBP6546P_19380 (XppCFBP6546_19380), XppCFBP6546P_19400 (XppCFBP6546_19400).
Maltose <=> alpha,alpha-Trehalose (R01557, EC 5.4.99.16). Catalysed by maltose alpha-D-glucosyltransferase / alpha-amylase: treS.
Maltose => D-Glucose + Amylose. Amylose + n D-Glucose <=> n Maltose (R05196, EC 2.4.1.25). Catalysed by 4-alpha-glucanotransferase: XppCFBP6546P_09655.
Maltodextrin => Maltose. Maltodextrin + H2O <=> Maltose (R11262, EC 3.2.1.1). Catalysed by alpha-amylase: XppCFBP6546P_07455; maltose alpha-D-glucosyltransferase / alpha-amylase: treS.
Sucrose => D-Glucose + D-Fructose. Sucrose + H2O <=> D-Fructose + D-Glucose (R00801, EC 3.2.1.20). Catalysed by alpha-glucosidase: XppCFBP6546P_17655, XppCFBP6546P_19380, XppCFBP6546P_19400.
D-Fructose => D-Fructose 6-phosphate. ATP + D-Fructose <=> ADP + D-Fructose 6-phosphate (R00760, EC 2.7.1.4). Catalysed by fructokinase: XppCFBP6546P_03625 (XppCFBP6546_03625).
Sucrose => D-Fructose + Amylose. Sucrose + Amylose <=> D-Fructose + Amylose (R01823, EC 2.4.1.4). Catalysed by amylosucrase: XppCFBP6546P_16730 (XppCFBP6546_16730).
UDP-glucose => Cellulose. UDP-glucose + Cellulose <=> UDP + Cellulose (R02889, EC 2.4.1.12). Catalysed by cellulose synthase (UDP-forming): bcsA (XppCFBP6546_07770).
beta-D-Glucoside => D-Glucose. beta-D-Glucoside + H2O <=> D-Glucose + ROH (R03527, EC 3.2.1.21). Catalysed by beta-glucosidase: XppCFBP6546P_03000, XppCFBP6546P_04100, XppCFBP6546P_13185, XppCFBP6546P_15050, XppCFBP6546P_19275.

## Compounds on the reference map, across all species
UDP-glucose; D-Glucose; D-Fructose 6-phosphate; Sucrose; D-Glucose 6-phosphate; D-Fructose; D-Glucose 1-phosphate; Cellobiose; Maltose; Isomaltose; Starch; Dextran; GDP-glucose; ADP-glucose; CDP-glucose; beta-D-Glucose 1-phosphate; alpha,alpha'-Trehalose 6-phosphate; Amylose; Dextrin; Cellulose; beta-D-Glucoside; 1,3-beta-D-Glucan; Cyclomaltodextrin; alpha,alpha-Trehalose; alpha-D-Glucose 1,6-bisphosphate; Levanbiose; Cellodextrin; Maltodextrin; Sucrose 6'-phosphate; Maltose 6'-phosphate; (2,1-beta-D-Fructosyl)n; 6-Phospho-beta-D-glucosyl-(1,4)-D-glucose; 3-Ketosucrose; Levan; 1-alpha-D-[(1->4)-alpha-D-Glucosyl](n-1)-alpha-D-glucopyranoside; Sucrose 6-phosphate; alpha-Maltose 1-phosphate

## Related pathways
Glycolysis / Gluconeogenesis; Amino sugar and nucleotide sugar metabolism
